Pathway: Amino sugar and nucleotide sugar metabolism - Bordetella bronchiseptica S798
KEGG pathway bbx00520
Organism: Bordetella bronchiseptica S798 (Prokaryotes > Bacteria > Betaproteobacteria > Bordetella)
Genes are placed on KEGG's reference pathway by orthology. The organism may not use every step.
Class: Metabolism > Glycan biosynthesis and metabolism

UDP-MurNAc biosynthesis, Fru-6P => UDP-MurNAc (module M00995, complete in this genome):
1) D-Fructose 6-phosphate => D-Glucosamine 6-phosphate. L-Glutamine + D-Fructose 6-phosphate <=> L-Glutamate + D-Glucosamine 6-phosphate (R00768, EC 2.6.1.16). Catalysed by glutamine---fructose-6-phosphate transaminase (isomerizing): glmS (BBS798_4578).
2) D-Glucosamine 6-phosphate <=> alpha-D-Glucosamine 1-phosphate. alpha-D-Glucosamine 1-phosphate <=> D-Glucosamine 6-phosphate (R02060, EC 5.4.2.10). Catalysed by phosphoglucosamine mutase: glmM (BBS798_1423).
3) alpha-D-Glucosamine 1-phosphate => N-Acetyl-alpha-D-glucosamine 1-phosphate. Acetyl-CoA + alpha-D-Glucosamine 1-phosphate <=> CoA + N-Acetyl-alpha-D-glucosamine 1-phosphate (R05332, EC 2.3.1.157). Catalysed by bifunctional UDP-N-acetylglucosamine pyrophosphorylase / glucosamine-1-phosphate N-acetyltransferase: glmU (BBS798_4593).
4) N-Acetyl-alpha-D-glucosamine 1-phosphate => UDP-N-acetyl-alpha-D-glucosamine. UTP + N-Acetyl-alpha-D-glucosamine 1-phosphate <=> Diphosphate + UDP-N-acetyl-alpha-D-glucosamine (R00416, EC 2.7.7.23). Catalysed by bifunctional UDP-N-acetylglucosamine pyrophosphorylase / glucosamine-1-phosphate N-acetyltransferase: glmU.
5) UDP-N-acetyl-alpha-D-glucosamine => UDP-N-acetyl-3-(1-carboxyvinyl)-D-glucosamine. Phosphoenolpyruvate + UDP-N-acetyl-alpha-D-glucosamine <=> UDP-N-acetyl-3-(1-carboxyvinyl)-D-glucosamine + Orthophosphate (R00660, EC 2.5.1.7). Catalysed by UDP-N-acetylglucosamine 1-carboxyvinyltransferase: BBS798_1513, murA (BBS798_4628).
6) UDP-N-acetyl-3-(1-carboxyvinyl)-D-glucosamine => UDP-N-acetylmuramate. UDP-N-acetylmuramate + NAD+ <=> UDP-N-acetyl-3-(1-carboxyvinyl)-D-glucosamine + NADH + H+ (R03191, EC 1.3.1.98). Catalysed by UDP-N-acetylmuramate dehydrogenase: murB (BBS798_3725). Alternatively: UDP-N-acetylmuramate + NADP+ <=> UDP-N-acetyl-3-(1-carboxyvinyl)-D-glucosamine + NADPH + H+ (R03192, EC 1.3.1.98). Catalysed by UDP-N-acetylmuramate dehydrogenase: murB.

UDP-MurNAc biosynthesis, anhMurNAc => UDP-MurNAc (module M00996, complete in this genome):
1) 1,6-Anhydro-N-acetyl-beta-muramate => N-Acetylmuramic acid 6-phosphate. ATP + 1,6-Anhydro-N-acetyl-beta-muramate + H2O <=> ADP + N-Acetylmuramic acid 6-phosphate (R12755, EC 2.7.1.170). Catalysed by anhydro-N-acetylmuramic acid kinase: anmK (BBS798_4129).
2) N-Acetylmuramic acid 6-phosphate => N-Acetylmuramate. N-Acetylmuramic acid 6-phosphate + H2O <=> N-Acetylmuramate + Orthophosphate (R11785, EC 3.1.3.105). Catalysed by N-acetyl-D-muramate 6-phosphate phosphatase: BBS798_3308.
3) N-Acetylmuramate => N-Acetylmuramic acid alpha-1-phosphate. N-Acetylmuramate + ATP <=> N-Acetylmuramic acid alpha-1-phosphate + ADP (R11024, EC 2.7.1.221). Catalysed by N-acetylmuramate 1-kinase: BBS798_3896.
4) N-Acetylmuramic acid alpha-1-phosphate => UDP-N-acetylmuramate. N-Acetylmuramic acid alpha-1-phosphate + UTP <=> UDP-N-acetylmuramate + Diphosphate (R11025, EC 2.7.7.99). Catalysed by N-acetyl-alpha-D-muramate 1-phosphate uridylyltransferase: BBS798_3897.

UDP-Glc biosynthesis, Glc => UDP-Glc (module M00549, partly present):
1) alpha-D-Glucose => alpha-D-Glucose 6-phosphate. Reaction R01786 or R02189. No gene is listed for this step.
2) alpha-D-Glucose 6-phosphate <=> D-Glucose 1-phosphate. D-Glucose 1-phosphate <=> alpha-D-Glucose 6-phosphate (R00959, EC 5.4.2.2). Catalysed by phosphomannomutase / phosphoglucomutase: pgm (BBS798_0858), pgm (BBS798_1701).
3) D-Glucose 1-phosphate <=> UDP-glucose. UTP + D-Glucose 1-phosphate <=> Diphosphate + UDP-glucose (R00289, EC 2.7.7.9). Catalysed by UTP--glucose-1-phosphate uridylyltransferase: BBS798_3784.

Further reactions:
UDP-glucose => UDP-glucuronate. UDP-glucose + H2O + 2 NAD+ <=> UDP-glucuronate + 2 NADH + 2 H+ (R00286, EC 1.1.1.22). Catalysed by UDPglucose 6-dehydrogenase: rkpK (BBS798_4591).
D-Mannose 6-phosphate <=> D-Mannose 1-phosphate (R01818, EC 5.4.2.8). Catalysed by phosphomannomutase / phosphoglucomutase: pgm.
UDP-glucose <=> UDP-alpha-D-galactose (R00291, EC 5.1.3.2). Catalysed by UDP-glucose 4-epimerase: BBS798_0120, wbmH (BBS798_0136), wbmG (BBS798_0137), BBS798_3752.
UDP-N-acetyl-alpha-D-glucosamine <=> UDP-N-acetyl-D-galactosamine (R00418, EC 5.1.3.7). Catalysed by UDP-N-acetylglucosamine/UDP-N-acetyl-alpha-D-glucosaminouronate 4-epimerase: BBS798_0850, wbpP (BBS798_2753).
N-Acetyl-D-glucosamine => N-Acetyl-alpha-D-glucosamine 1-phosphate. N-Acetyl-D-glucosamine + ATP <=> N-Acetyl-alpha-D-glucosamine 1-phosphate + ADP (R08968, EC 2.7.1.162, 2.7.1.-). Catalysed by N-acetylmuramate 1-kinase: BBS798_3896.
Chitobiose => N-Acetyl-D-glucosamine. Chitobiose + H2O <=> 2 N-Acetyl-D-glucosamine (R00022, EC 3.2.1.52). Catalysed by beta-N-acetylhexosaminidase: nagZ (BBS798_3176).
alpha-D-Glucose 6-phosphate <=> beta-D-Fructose 6-phosphate (R02740, EC 5.3.1.9). Catalysed by glucose-6-phosphate isomerase: pgi (BBS798_0857), pgi (BBS798_1702).
alpha-D-Glucose 6-phosphate <=> D-Fructose 6-phosphate (R13199, EC 5.3.1.9). Catalysed by glucose-6-phosphate isomerase: pgi.
D-Mannose => D-Mannose 6-phosphate. Protein N(pi)-phospho-L-histidine + D-Mannose <=> Protein histidine + D-Mannose 6-phosphate (R02630, EC 2.7.1.191). Catalysed by mannose PTS system EIIA component: BBS798_2052.

Modules complete in this genome:
UDP-GlcNAc biosynthesis, prokaryotes, Fru-6P => UDP-GlcNAc (M00909)
UDP-MurNAc biosynthesis, Fru-6P => UDP-MurNAc (M00995)
UDP-MurNAc biosynthesis, anhMurNAc => UDP-MurNAc (M00996)
